Glycolysis in Bifidobacterium margollesii

Class: Carbohydrate degradation. Proteins placed by automatic annotation (unreviewed entries).

Sub-pathway: D-glyceraldehyde 3-phosphate and glycerone phosphate from D-glucose
Step 2 of 4: glucose-6-phosphate isomerase (EC 5.3.1.9). Genes: pgi (Uis1B_0721, A0A2N5JB02)
  alpha-D-glucose 6-phosphate = beta-D-fructose 6-phosphate [RHEA:11816]
Step 4 of 4: fructose-bisphosphate aldolase (EC 4.1.2.13). Genes: Uis1B_0925 (A0A2N5JAI6)
  beta-D-fructose 1,6-bisphosphate = D-glyceraldehyde 3-phosphate + dihydroxyacetone phosphate [RHEA:14729]

Sub-pathway: D-glyceraldehyde 3-phosphate from glycerone phosphate
Step 1 of 1: triose-phosphate isomerase (EC 5.3.1.1). Genes: tpiA (Uis1B_1255, A0A2N5J9U1), tpiA (Uis1B_0927, A0A2N5JAE1)
  D-glyceraldehyde 3-phosphate = dihydroxyacetone phosphate [RHEA:18585]

Sub-pathway: pyruvate from D-glyceraldehyde 3-phosphate
Step 2 of 5: phosphoglycerate kinase (EC 2.7.2.3). Genes: pgk (Uis1B_1256, A0A2N5J9S5)
  (2R)-3-phosphoglycerate + ATP = (2R)-3-phospho-glyceroyl phosphate + ADP [RHEA:14801]
Step 3 of 5: phosphoglycerate mutase (2,3-diphosphoglycerate-dependent) (EC 5.4.2.11); phosphoglycerate mutase (2,3-diphosphoglycerate-independent) (EC 5.4.2.12). Genes: gpmA (Uis1B_1475, A0A2N5J8V3)
  (2R)-2-phosphoglycerate = (2R)-3-phosphoglycerate [RHEA:15901]
Step 4 of 5: phosphopyruvate hydratase (EC 4.2.1.11). Genes: eno (Uis1B_1376, A0A2N5J9A7)
  (2R)-2-phosphoglycerate = phosphoenolpyruvate + H2O [RHEA:10164]
Step 5 of 5: pyruvate kinase (EC 2.7.1.40). Genes: Uis1B_1344 (A0A2N5J975)
  pyruvate + ATP = phosphoenolpyruvate + ADP + H(+) [RHEA:18157]
